Pathway: Selenocompound metabolism - Xiphophorus maculatus (southern platyfish)
KEGG pathway xma00450
Organism: Xiphophorus maculatus (southern platyfish) (Eukaryotes > Animals > Fishes > other Teleostei)
Projected from a reference pathway through KEGG orthologs, so not all of it need apply to this organism.
Class: Metabolism > Metabolism of other amino acids

## Reactions
* L-Selenocysteine => L-Alanine + Hydrogen selenide. L-Selenocysteine + Reduced acceptor <=> Hydrogen selenide + L-Alanine + Acceptor (R03599, EC 4.4.1.16). Catalysed by selenocysteine lyase: scly (102229960).
* Hydrogen selenide => Selenophosphoric acid. ATP + Hydrogen selenide + H2O <=> AMP + Selenophosphoric acid + Orthophosphate (R03595, EC 2.7.9.3). Catalysed by selenide, water dikinase: sephs1 (102218447), sephs3 (102233767).
* O-Phosphoseryl-tRNA(Sec) + Selenophosphoric acid => L-Selenocysteinyl-tRNA(Sec). O-Phosphoseryl-tRNA(Sec) + Selenophosphoric acid + H2O <=> L-Selenocysteinyl-tRNA(Sec) + 2 Orthophosphate (R08224, EC 2.9.1.2). Catalysed by O-phospho-L-seryl-tRNASec:L-selenocysteinyl-tRNA synthase: sepsecs (102216650).
* Selenate => Adenylyl selenate. ATP + Selenate <=> Diphosphate + Adenylyl selenate (R04929, EC 2.7.7.4). Catalysed by 3'-phosphoadenosine 5'-phosphosulfate synthase: 102232461, papss1 (102236981).
* Se-Methyl-L-selenocysteine => Methaneselenol. Se-Methyl-L-selenocysteine + H2O <=> Pyruvate + Ammonia + Methaneselenol (R09366, EC 4.4.1.1, 4.4.1.13). Catalysed by kynurenine---oxoglutarate transaminase / cysteine-S-conjugate beta-lyase / glutamine---phenylpyruvate transaminase: kyat3 (102235261), kyat1 (102237088); cystathionine gamma-lyase: cth (102225184).
* Se-Methyl-L-selenocysteine => Methylselenopyruvate. Se-Methyl-L-selenocysteine + 4-Methylthio-2-oxobutanoic acid <=> Methylselenopyruvate + L-Methionine (R09373, EC 2.6.1.-). Catalysed by kynurenine---oxoglutarate transaminase / cysteine-S-conjugate beta-lyase / glutamine---phenylpyruvate transaminase: kyat3, kyat1.
* L-Selenocystathionine => Selenohomocysteine. L-Selenocystathionine + H2O <=> Selenohomocysteine + Ammonia + Pyruvate (R04941, EC 4.4.1.13). Catalysed by kynurenine---oxoglutarate transaminase / cysteine-S-conjugate beta-lyase / glutamine---phenylpyruvate transaminase: kyat3, kyat1.
* Selenohomocysteine => L-Selenomethionine. Selenohomocysteine + 5-Methyltetrahydropteroyltri-L-glutamate <=> L-Selenomethionine + Tetrahydropteroyltri-L-glutamate (R09365, EC 2.1.1.13). Catalysed by 5-methyltetrahydrofolate--homocysteine methyltransferase: mtr (102216687).
* L-Selenomethionine => Methaneselenol. L-Selenomethionine + H2O <=> Methaneselenol + Ammonia + 2-Oxobutanoate (R04770, EC 4.4.1.1). Catalysed by cystathionine gamma-lyase: cth.
* L-Selenomethionine => Selenomethionyl-tRNA(Met). ATP + L-Selenomethionine + tRNA(Met) <=> AMP + Diphosphate + Selenomethionyl-tRNA(Met) (R04773, EC 6.1.1.10). Catalysed by methionyl-tRNA synthetase: mars2 (102230054), mars1 (102238192).
* Selenite => Hydrogen selenide. Hydrogen selenide + 3 NADP+ + 3 H2O <=> Selenite + 3 NADPH + 5 H+ (R03596, EC 1.8.1.9). Catalysed by thioredoxin reductase (NADPH): txnrd2.2 (102220870), txnrd3 (102230038).
* L-Seryl-tRNA(Sec) => O-Phosphoseryl-tRNA(Sec). L-Seryl-tRNA(Sec) + ATP <=> O-Phosphoseryl-tRNA(Sec) + ADP (R08223, EC 2.7.1.164). Catalysed by O-phosphoseryl-tRNA(Sec) kinase: pstk (102231130).
* Methylselenic acid => Methaneselenol. 2 NADPH + 2 H+ + Methylselenic acid <=> 2 NADP+ + 2 H2O + Methaneselenol (R09372, EC 1.8.1.9). Catalysed by thioredoxin reductase (NADPH): txnrd2.2, txnrd3.
